Pathway: Arginine biosynthesis - Thiohalocapsa sp. PB-PSB1
KEGG pathway thip00220
Organism: Thiohalocapsa sp. PB-PSB1 (Prokaryotes > Bacteria > other Gammaproteobacteria > Thiohalocapsa)
Derived from the reference map by orthology, which does not show that the pathway is active here.
Class: Metabolism > Amino acid metabolism

Ornithine biosynthesis, glutamate => ornithine (module M00028, complete in this genome):
(1) L-Glutamate => N-Acetyl-L-glutamate. Acetyl-CoA + L-Glutamate <=> CoA + N-Acetyl-L-glutamate (R00259, EC 2.3.1.1). Catalysed by glutamate N-acetyltransferase / amino-acid N-acetyltransferase: argJ (N838_27415); amino-acid N-acetyltransferase: argA (N838_20020).
(2) N-Acetyl-L-glutamate => N-Acetyl-L-glutamate 5-phosphate. ATP + N-Acetyl-L-glutamate <=> ADP + N-Acetyl-L-glutamate 5-phosphate (R02649, EC 2.7.2.8). Catalysed by acetylglutamate kinase: argB (N838_22230).
(3) N-Acetyl-L-glutamate 5-phosphate => N-Acetyl-L-glutamate 5-semialdehyde. N-Acetyl-L-glutamate 5-semialdehyde + Orthophosphate + NADP+ <=> N-Acetyl-L-glutamate 5-phosphate + NADPH + H+ (R03443, EC 1.2.1.38). Catalysed by N-acetyl-gamma-glutamyl-phosphate reductase: N838_29820.
(4) N-Acetyl-L-glutamate 5-semialdehyde => N-Acetylornithine. N-Acetylornithine + 2-Oxoglutarate <=> N-Acetyl-L-glutamate 5-semialdehyde + L-Glutamate (R02283, EC 2.6.1.11). Catalysed by acetylornithine/N-succinyldiaminopimelate aminotransferase: N838_06945.
(5) N-Acetylornithine => L-Ornithine. N-Acetylornithine + H2O <=> Acetate + L-Ornithine (R00669, EC 3.5.1.16). Catalysed by acetylornithine deacetylase: argE (N838_28450). Alternatively: N-Acetylornithine + L-Glutamate <=> L-Ornithine + N-Acetyl-L-glutamate (R02282, EC 2.3.1.35). Catalysed by glutamate N-acetyltransferase / amino-acid N-acetyltransferase: argJ.

Arginine biosynthesis, ornithine => arginine (module M00844, complete in this genome):
(1) Carbamoyl phosphate + L-Ornithine => L-Citrulline. Carbamoyl phosphate + L-Ornithine <=> Orthophosphate + L-Citrulline (R01398, EC 2.1.3.3). Catalysed by ornithine carbamoyltransferase: argF (N838_06950).
(2) L-Citrulline + L-Aspartate => N-(L-Arginino)succinate. ATP + L-Citrulline + L-Aspartate <=> AMP + Diphosphate + N-(L-Arginino)succinate (R01954, EC 6.3.4.5). Catalysed by argininosuccinate synthase: N838_13020.
(3) N-(L-Arginino)succinate => L-Arginine + Fumarate. N-(L-Arginino)succinate <=> Fumarate + L-Arginine (R01086, EC 4.3.2.1). Catalysed by argininosuccinate lyase: argH (N838_19210).

Further reactions:
- N-Acetyl-L-citrulline => L-Citrulline. N-Acetyl-L-citrulline + H2O <=> Acetate + L-Citrulline (R09107, EC 3.5.1.16). Catalysed by acetylornithine deacetylase: argE.
- Ammonia => L-Glutamine. ATP + L-Glutamate + Ammonia <=> ADP + Orthophosphate + L-Glutamine (R00253, EC 6.3.1.2). Catalysed by glutamine synthetase: glnA (N838_09555).
- L-Arginine => L-Ornithine + Urea. L-Arginine + H2O <=> L-Ornithine + Urea (R00551, EC 3.5.3.1). Catalysed by arginase: N838_12795.
- L-Glutamate <=> Ammonia. L-Glutamate + NADP+ + H2O <=> 2-Oxoglutarate + Ammonia + NADPH + H+ (R00248, EC 1.4.1.4). Catalysed by glutamate dehydrogenase (NADP+): gdhA (N838_07115).
- L-Glutamine => Ammonia. L-Glutamine + H2O <=> L-Glutamate + Ammonia (R00256, EC 3.5.1.2). Catalysed by glutaminase: N838_27540.
- Urea => Ammonia + HCO3-. Urea + 2 H2O <=> HCO3- + 2 Ammonia (R13420, EC 3.5.1.5). Catalysed by urease subunit alpha: ureC (N838_28285); urease subunit beta: N838_28280; urease subunit gamma: ureA (N838_28275).
- 2-Oxoglutarate => L-Glutamate. L-Aspartate + 2-Oxoglutarate <=> Oxaloacetate + L-Glutamate (R00355, EC 2.6.1.1). Catalysed by aspartate aminotransferase: N838_08065.

Modules complete in this genome:
- Ornithine biosynthesis, glutamate => ornithine (M00028)
- Arginine biosynthesis, ornithine => arginine (M00844)
